# Terpenoid backbone biosynthesis - Tissierella sp. MB52-C2
KEGG pathway tiz00900
Organism: Tissierella sp. MB52-C2 (Prokaryotes > Bacteria > other Bacillota > Tissierella)
Derived from the reference map by orthology, which does not show that the pathway is active here.
Class: Metabolism > Metabolism of terpenoids and polyketides

Terpenoids, also known as isoprenoids, are a large class of natural products consisting of isoprene (C5) units. There are two biosynthetic pathways, the mevalonate pathway and the non-mevalonate pathway or the MEP/DOXP pathway, for the terpenoid building blocks: isopentenyl diphosphate (IPP) and dimethylallyl diphosphate (DMAPP). The action of prenyltransferases then generates higher-order building blocks: geranyl diphosphate (GPP), farsenyl diphosphate (FPP), and geranylgeranyl diphosphate (GGPP), which are the precursors of monoterpenoids (C10), sesquiterpenoids (C15), and diterpenoids (C20), respectively. Condensation of these building blocks gives rise to the precursors of sterols (C30) and carotenoids (C40). The MEP/DOXP pathway is absent in higher animals and fungi, but in green plants the MEP/DOXP and mevalonate pathways co-exist in separate cellular compartments. The MEP/DOXP pathway, operating in the plastids, is responsible for the formation of essential oil monoterpenes and linalyl acetate, some sesquiterpenes, diterpenes, and carotenoids and phytol. The mevalonate pathway, operating in the cytosol, gives rise to triterpenes, sterols, and most sesquiterpenes.

## C10-C20 isoprenoid biosynthesis, bacteria (module M00364, complete in this genome)
(1) Dimethylallyl diphosphate + Isopentenyl diphosphate => Geranyl diphosphate. Dimethylallyl diphosphate + Isopentenyl diphosphate <=> Diphosphate + Geranyl diphosphate (R01658, EC 2.5.1.1). Catalysed by geranylgeranyl diphosphate synthase, type II: RBU61_09630.
(2) Geranyl diphosphate + Isopentenyl diphosphate => trans,trans-Farnesyl diphosphate. Geranyl diphosphate + Isopentenyl diphosphate <=> Diphosphate + trans,trans-Farnesyl diphosphate (R02003, EC 2.5.1.10). Catalysed by geranylgeranyl diphosphate synthase, type II: RBU61_09630.
(3) trans,trans-Farnesyl diphosphate + Isopentenyl diphosphate => Geranylgeranyl diphosphate. trans,trans-Farnesyl diphosphate + Isopentenyl diphosphate <=> Diphosphate + Geranylgeranyl diphosphate (R02061, EC 2.5.1.29). Catalysed by geranylgeranyl diphosphate synthase, type II: RBU61_09630.

## C5 isoprenoid biosynthesis, non-mevalonate pathway (module M00096, partly present)
(1) D-Glyceraldehyde 3-phosphate + Pyruvate <=> 1-Deoxy-D-xylulose 5-phosphate. Reaction R05636. No gene is listed for this step.
(2) 1-Deoxy-D-xylulose 5-phosphate => 2-C-Methyl-D-erythritol 4-phosphate. Reaction R05688. No gene is listed for this step.
(3) 2-C-Methyl-D-erythritol 4-phosphate => 4-(Cytidine 5'-diphospho)-2-C-methyl-D-erythritol. 2-C-Methyl-D-erythritol 4-phosphate + CTP <=> 4-(Cytidine 5'-diphospho)-2-C-methyl-D-erythritol + Diphosphate (R05633, EC 2.7.7.60). Catalysed by 2-C-methyl-D-erythritol 4-phosphate cytidylyltransferase: ispD (RBU61_02440).
(4) 4-(Cytidine 5'-diphospho)-2-C-methyl-D-erythritol => 2-Phospho-4-(cytidine 5'-diphospho)-2-C-methyl-D-erythritol. 4-(Cytidine 5'-diphospho)-2-C-methyl-D-erythritol + ATP <=> 2-Phospho-4-(cytidine 5'-diphospho)-2-C-methyl-D-erythritol + ADP (R05634, EC 2.7.1.148). Catalysed by 4-diphosphocytidyl-2-C-methyl-D-erythritol kinase: ispE (RBU61_15715).
(5) 2-Phospho-4-(cytidine 5'-diphospho)-2-C-methyl-D-erythritol => 2-C-Methyl-D-erythritol 2,4-cyclodiphosphate. 2-Phospho-4-(cytidine 5'-diphospho)-2-C-methyl-D-erythritol <=> 2-C-Methyl-D-erythritol 2,4-cyclodiphosphate + CMP (R05637, EC 4.6.1.12). Catalysed by 2-C-methyl-D-erythritol 2,4-cyclodiphosphate synthase: ispF (RBU61_02445).
(6) 2-C-Methyl-D-erythritol 2,4-cyclodiphosphate => 1-Hydroxy-2-methyl-2-butenyl 4-diphosphate. 2-C-Methyl-D-erythritol 2,4-cyclodiphosphate + 2 Reduced ferredoxin <=> 1-Hydroxy-2-methyl-2-butenyl 4-diphosphate + H2O + 2 Oxidized ferredoxin (R08689, EC 1.17.7.1). Catalysed by (E)-4-hydroxy-3-methylbut-2-enyl-diphosphate synthase: ispG (RBU61_07890). Alternatively: 1-Hydroxy-2-methyl-2-butenyl 4-diphosphate + H2O + Oxidized flavodoxin <=> 2-C-Methyl-D-erythritol 2,4-cyclodiphosphate + Reduced flavodoxin (R10859, EC 1.17.7.3). Catalysed by (E)-4-hydroxy-3-methylbut-2-enyl-diphosphate synthase: ispG.
(7) 1-Hydroxy-2-methyl-2-butenyl 4-diphosphate => Isopentenyl diphosphate. Reaction R05884. No gene is listed for this step.
(8) Isopentenyl diphosphate <=> Dimethylallyl diphosphate (R01123, EC 5.3.3.2). Catalysed by isopentenyl-diphosphate Delta-isomerase: fni (RBU61_00255).

## Further reactions
* Acetyl-CoA <=> Acetoacetyl-CoA. 2 Acetyl-CoA <=> CoA + Acetoacetyl-CoA (R00238, EC 2.3.1.9). Catalysed by acetyl-CoA C-acetyltransferase: RBU61_15125.
* trans-Anhydromevalonate 5-phosphate => Isopentenyl phosphate. trans-Anhydromevalonate 5-phosphate <=> Isopentenyl phosphate + CO2 (R12895, EC 4.1.1.126). Catalysed by flavin prenyltransferase: RBU61_01370.
* trans,trans-Farnesyl diphosphate => di-trans,poly-cis-Undecaprenyl diphosphate. trans,trans-Farnesyl diphosphate + 8 Isopentenyl diphosphate <=> di-trans,poly-cis-Undecaprenyl diphosphate + 8 Diphosphate (R06447, EC 2.5.1.31). Catalysed by undecaprenyl diphosphate synthase: RBU61_04480, RBU61_07905.

## Other genes on the map
* RBU61_07480: bifunctional 4-hydroxy-3-methylbut-2-enyl diphosphate reductase/30S ribosomal protein S1 [K02945]

## Modules complete in this genome
* C10-C20 isoprenoid biosynthesis, bacteria (M00364)
